Organism: Homo sapiens

Components:
SFT2D2 (Vesicle transport protein SFT2B, UniProt O95562)
XCL1 (Lymphotactin, UniProt P47992)
SPOPL (Speckle-type POZ protein-like, UniProt Q6IQ16)

hu.MAP: huMAP3_00700.1
Evidence: machine learning method evidence used in automatic assertion (ECO:0008004)

Complex: Predicted complex SFT2D2-SPOPL-XCL1
Complex Portal accession: CPX-15267